Chorismate biosynthesis in Haloquadratum walsbyi DSM 16790

Class: Metabolic intermediate biosynthesis. Proteins placed by automatic annotation (unreviewed entries).

Sub-pathway: chorismate from D-erythrose 4-phosphate and phosphoenolpyruvate
Step 5 of 7: shikimate kinase (EC 2.7.1.71). Genes: aroK (HQ_2762A, Q18GM7)
  shikimate + ATP = 3-phosphoshikimate + ADP + H(+) [RHEA:13121]
